Organism: Hordeum vulgare
Source: MapMan bin assignment (PLAZA 5.0)

Genes assigned to this bin (1):
- Horvu_MOREX_4H01G282900

MapMan bin: Protein biosynthesis > organelle machinery > plastidial ribosome > small ribosomal subunit proteome > component psRPS1
Identifier: 17.7.2.2.1
Parent bin: Protein biosynthesis > organelle machinery > plastidial ribosome > small ribosomal subunit proteome
